Arachidonic acid metabolism in Burkholderia ambifaria (strain MC40-6)
Subsystem of Path2Models BMID000000141403, a genome-scale metabolic model of Burkholderia ambifaria (strain MC40-6). It holds 4 reactions and 15 genes.
The model assigns no subsystems; reactions are grouped by the KEGG pathway of their KEGG reaction, so a group may be only a fragment of its pathway. Arrows are two-way because the pipeline did not curate directions.

1. Glutathione: 15-HPETE oxidoreductase (MNXR17089_i), EC 1.11.1.9
   15(S)-HPETE(1-) + 2 glutathione <=> glutathione disulfide(2-) + H2O + 15(S)-HETE(1-)  (intracellular)
   Genes: BamMC406_1936

2. Glutathione: 5-HPETE oxidoreductase (MNXR60350_i), EC 1.11.1.9
   2 glutathione + 5(S)-HPTE <=> glutathione disulfide(2-) + H2O + 5-hydroxy-6E,8Z,11Z,14Z-icosatetraenoate  (intracellular)
   Genes: BamMC406_1936

3. (5-Glutamyl)-peptide:amino-acid 5-glutamyltransferase (MNXR59551_i), EC 2.3.2.2
   H(+) + an L-amino acid + leukotriene C4 <=> 5-L-glutamyl amino acid + leukotriene D4  (intracellular)
   Genes: BamMC406_2598 or BamMC406_2798 or BamMC406_4068 or BamMC406_4601 or BamMC406_5737 or BamMC406_6605 or MetaCyc_GH38_5825_MONOMER or MetaCyc_GH38_6692_MONOMER or MetaCyc_GH38_4145_MONOMER or MetaCyc_GH38_4678_MONOMER or MetaCyc_GH38_2669_MONOMER or MetaCyc_GH38_2870_MONOMER

4. R05055 (MNXR3343_i), EC 2.3.2.-, 2.3.2.2, 3.4.13.19, 3.4.14.6
   H2O + leukotriene D4 <=> leukotriene E4(1-) + glycine  (intracellular)
   Genes: MetaCyc_GH38_3511_MONOMER or MetaCyc_GH38_5099_MONOMER

Genes: BamMC406_1936, BamMC406_2598, BamMC406_2798, BamMC406_4068, BamMC406_4601, BamMC406_5737, BamMC406_6605, MetaCyc_GH38_5825_MONOMER, MetaCyc_GH38_6692_MONOMER, MetaCyc_GH38_4145_MONOMER, MetaCyc_GH38_4678_MONOMER, MetaCyc_GH38_2669_MONOMER, MetaCyc_GH38_2870_MONOMER, MetaCyc_GH38_3511_MONOMER, MetaCyc_GH38_5099_MONOMER